UDP-alpha-D-xylose biosynthesis in Corallococcus macrosporus DSM 14697

Class: Nucleotide-sugar biosynthesis. Proteins placed by automatic annotation (unreviewed entries).

Other members. Genes: MYMAC_003448 (A0A250JVC9)
